L-valine biosynthesis in Micromonospora phaseoli

Class: Amino-acid biosynthesis. Proteins placed by automatic annotation (unreviewed entries).

Sub-pathway: L-valine from pyruvate
Step 1 of 4: acetolactate synthase (EC 2.2.1.6). Genes: SAMN05443287_101107 (A0A1H6R8N1), SAMN05443287_101106 (A0A1H6RLU0)
  2 pyruvate + H(+) = (2S)-2-acetolactate + CO2 [RHEA:25249]
Step 2 of 4: ketol-acid reductoisomerase (NADP(+)) (EC 1.1.1.86); ketol-acid reductoisomerase [NAD(P)(+)] (EC 1.1.1.383). Genes: ilvC (SAMN05443287_101108, A0A1H6RKU9)
  (2R)-2,3-dihydroxy-3-methylbutanoate + NADP(+) = (2S)-2-acetolactate + NADPH + H(+) [RHEA:22068]
  (2R,3R)-2,3-dihydroxy-3-methylpentanoate + NADP(+) = (S)-2-ethyl-2-hydroxy-3-oxobutanoate + NADPH + H(+) [RHEA:13493]
Step 3 of 4: dihydroxy-acid dehydratase (EC 4.2.1.9). Genes: ilvD (SAMN05443287_101104, A0A1H6R8G6)
  (2R,3R)-2,3-dihydroxy-3-methylpentanoate = (S)-3-methyl-2-oxopentanoate + H2O [RHEA:27694]
  (2R)-2,3-dihydroxy-3-methylbutanoate = 3-methyl-2-oxobutanoate + H2O [RHEA:24809]
Step 4 of 4: branched-chain-amino-acid transaminase (EC 2.6.1.42). Genes: SAMN05443287_101113 (A0A1H6RG92)
  L-leucine + 2-oxoglutarate = 4-methyl-2-oxopentanoate + L-glutamate [RHEA:18321]
  L-valine + 2-oxoglutarate = 3-methyl-2-oxobutanoate + L-glutamate [RHEA:24813]
  L-isoleucine + 2-oxoglutarate = (S)-3-methyl-2-oxopentanoate + L-glutamate [RHEA:24801]
